# Amino sugar and nucleotide sugar metabolism - Streptomyces chengbuensis
KEGG pathway sche00520
Organism: Streptomyces chengbuensis (Prokaryotes > Bacteria > Actinomycetota > Streptomyces)
Projected from a reference pathway through KEGG orthologs, so not all of it need apply to this organism.
Class: Metabolism > Glycan biosynthesis and metabolism

UDP-MurNAc biosynthesis, Fru-6P => UDP-MurNAc (module M00995, complete in this genome)
1. D-Fructose 6-phosphate => D-Glucosamine 6-phosphate. L-Glutamine + D-Fructose 6-phosphate <=> L-Glutamate + D-Glucosamine 6-phosphate (R00768, EC 2.6.1.16). Catalysed by glutamine---fructose-6-phosphate transaminase (isomerizing): glmS (QRN89_12475), glmS (QRN89_20900), QRN89_23100.
2. D-Glucosamine 6-phosphate <=> alpha-D-Glucosamine 1-phosphate. alpha-D-Glucosamine 1-phosphate <=> D-Glucosamine 6-phosphate (R02060, EC 5.4.2.10). Catalysed by phosphoglucosamine mutase: glmM (QRN89_20865).
3. alpha-D-Glucosamine 1-phosphate => N-Acetyl-alpha-D-glucosamine 1-phosphate. Acetyl-CoA + alpha-D-Glucosamine 1-phosphate <=> CoA + N-Acetyl-alpha-D-glucosamine 1-phosphate (R05332, EC 2.3.1.157). Catalysed by bifunctional UDP-N-acetylglucosamine pyrophosphorylase / glucosamine-1-phosphate N-acetyltransferase: glmU (QRN89_14215).
4. N-Acetyl-alpha-D-glucosamine 1-phosphate => UDP-N-acetyl-alpha-D-glucosamine. UTP + N-Acetyl-alpha-D-glucosamine 1-phosphate <=> Diphosphate + UDP-N-acetyl-alpha-D-glucosamine (R00416, EC 2.7.7.23). Catalysed by bifunctional UDP-N-acetylglucosamine pyrophosphorylase / glucosamine-1-phosphate N-acetyltransferase: glmU.
5. UDP-N-acetyl-alpha-D-glucosamine => UDP-N-acetyl-3-(1-carboxyvinyl)-D-glucosamine. Phosphoenolpyruvate + UDP-N-acetyl-alpha-D-glucosamine <=> UDP-N-acetyl-3-(1-carboxyvinyl)-D-glucosamine + Orthophosphate (R00660, EC 2.5.1.7). Catalysed by UDP-N-acetylglucosamine 1-carboxyvinyltransferase: murA (QRN89_13280), QRN89_26700.
6. UDP-N-acetyl-3-(1-carboxyvinyl)-D-glucosamine => UDP-N-acetylmuramate. UDP-N-acetylmuramate + NAD+ <=> UDP-N-acetyl-3-(1-carboxyvinyl)-D-glucosamine + NADH + H+ (R03191, EC 1.3.1.98). Catalysed by UDP-N-acetylmuramate dehydrogenase: QRN89_20575. Alternatively: UDP-N-acetylmuramate + NADP+ <=> UDP-N-acetyl-3-(1-carboxyvinyl)-D-glucosamine + NADPH + H+ (R03192, EC 1.3.1.98). Catalysed by UDP-N-acetylmuramate dehydrogenase: QRN89_20575.

UDP-Glc biosynthesis, Glc => UDP-Glc (module M00549, complete in this genome)
1. alpha-D-Glucose => alpha-D-Glucose 6-phosphate. ATP + alpha-D-Glucose <=> ADP + alpha-D-Glucose 6-phosphate (R01786, EC 2.7.1.2). Catalysed by glucokinase: QRN89_04070, QRN89_08880, QRN89_15915, QRN89_28455, QRN89_35050. Alternatively: Polyphosphate + alpha-D-Glucose <=> Polyphosphate + alpha-D-Glucose 6-phosphate (R02189, EC 2.7.1.63). Catalysed by polyphosphate glucokinase: QRN89_22355.
2. alpha-D-Glucose 6-phosphate <=> D-Glucose 1-phosphate. D-Glucose 1-phosphate <=> alpha-D-Glucose 6-phosphate (R00959, EC 5.4.2.2). Catalysed by phosphoglucomutase: pgm (QRN89_33230).
3. D-Glucose 1-phosphate <=> UDP-glucose. UTP + D-Glucose 1-phosphate <=> Diphosphate + UDP-glucose (R00289, EC 2.7.7.9). Catalysed by UTP--glucose-1-phosphate uridylyltransferase: galU (QRN89_14515).

GDP-Man biosynthesis, Fru-6P => GDP-Man (module M01000, complete in this genome)
1. D-Fructose 6-phosphate <=> D-Mannose 6-phosphate. D-Mannose 6-phosphate <=> D-Fructose 6-phosphate (R00772, EC 5.3.1.8). Catalysed by mannose-6-phosphate isomerase: manA (QRN89_13640).
2. D-Mannose 6-phosphate <=> D-Mannose 1-phosphate (R01818, EC 5.4.2.8). Catalysed by phosphomannomutase: QRN89_13655, QRN89_21735; mannose-1-phosphate guanylyltransferase / phosphomannomutase: QRN89_04970.
3. D-Mannose 1-phosphate <=> GDP-mannose. GTP + D-Mannose 1-phosphate <=> Diphosphate + GDP-mannose (R00885, EC 2.7.7.13). Catalysed by mannose-1-phosphate guanylyltransferase: QRN89_13705; mannose-1-phosphate guanylyltransferase / phosphomannomutase: QRN89_04970.

UDP-Gal biosynthesis, Gal => UDP-Gal (module M00554, complete in this genome)
1. alpha-D-Galactose => alpha-D-Galactose 1-phosphate. ATP + alpha-D-Galactose <=> ADP + alpha-D-Galactose 1-phosphate (R01092, EC 2.7.1.6). Catalysed by galactokinase: galK (QRN89_01475).
2. alpha-D-Galactose 1-phosphate <=> UDP-alpha-D-galactose. UDP-glucose + alpha-D-Galactose 1-phosphate <=> D-Glucose 1-phosphate + UDP-alpha-D-galactose (R00955, EC 2.7.7.12). Catalysed by UDPglucose--hexose-1-phosphate uridylyltransferase: galT (QRN89_01465).

Further reactions
1,6-Anhydro-N-acetyl-beta-muramate => N-Acetylmuramic acid 6-phosphate. ATP + 1,6-Anhydro-N-acetyl-beta-muramate + H2O <=> ADP + N-Acetylmuramic acid 6-phosphate (R12755, EC 2.7.1.170). Catalysed by anhydro-N-acetylmuramic acid kinase: QRN89_32985.
UDP-glucose => UDP-glucuronate. UDP-glucose + H2O + 2 NAD+ <=> UDP-glucuronate + 2 NADH + 2 H+ (R00286, EC 1.1.1.22). Catalysed by UDPglucose 6-dehydrogenase: QRN89_13770, QRN89_19270.
UDP-glucose <=> UDP-alpha-D-galactose (R00291, EC 5.1.3.2). Catalysed by UDP-glucose 4-epimerase: galE (QRN89_01470), galE (QRN89_11650), QRN89_19870, galE (QRN89_31115).
D-Glucosamine 6-phosphate => D-Fructose 6-phosphate. D-Glucosamine 6-phosphate + H2O <=> D-Fructose 6-phosphate + Ammonia (R00765, EC 3.5.99.6). Catalysed by glucosamine-6-phosphate deaminase: nagB (QRN89_23095), nagB (QRN89_35045).
UDP-N-acetyl-alpha-D-glucosamine <=> UDP-N-acetyl-D-mannosamine (R00420, EC 5.1.3.14). Catalysed by UDP-N-acetylglucosamine 2-epimerase (non-hydrolysing): wecB (QRN89_11635).
Chitin => N-Acetyl-D-glucosamine. Chitin + H2O <=> N-Acetyl-D-glucosamine + Chitin (R01206, EC 3.2.1.14). Catalysed by chitinase: QRN89_05295, QRN89_12615, QRN89_22405, QRN89_23940.
N-Acetyl-D-glucosamine 6-phosphate => D-Glucosamine 6-phosphate. N-Acetyl-D-glucosamine 6-phosphate + H2O <=> D-Glucosamine 6-phosphate + Acetate (R02059, EC 3.5.1.25). Catalysed by N-acetylglucosamine-6-phosphate deacetylase: nagA (QRN89_15920).
N-Acetyl-D-glucosamine => N-Acetyl-D-glucosamine 6-phosphate. Protein N(pi)-phospho-L-histidine + N-Acetyl-D-glucosamine <=> Protein histidine + N-Acetyl-D-glucosamine 6-phosphate (R05199, EC 2.7.1.193). Catalysed by sugar PTS system EIIA component: QRN89_04995, QRN89_35010; N-acetylglucosamine PTS system EIICBA or EIICB component: QRN89_13025, QRN89_13040, QRN89_35030.
Chitosan => D-Glucosaminide. Chitosan + H2O <=> D-Glucosaminide + Chitosan (R02833, EC 3.2.1.132). Catalysed by chitosanase: QRN89_30885.
Chitin => Chitobiose. Chitin + H2O <=> Chitobiose + Chitin (R02334, EC 3.2.1.14). Catalysed by chitinase: QRN89_05295, QRN89_12615, QRN89_22405, QRN89_23940.
Chitobiose => N-Acetyl-D-glucosamine. Chitobiose + H2O <=> 2 N-Acetyl-D-glucosamine (R00022, EC 3.2.1.52). Catalysed by beta-N-acetylhexosaminidase: QRN89_12275, QRN89_23090; hexosaminidase: QRN89_12460, QRN89_13250, QRN89_21465.
N-Acetylmuramic acid 6-phosphate <=> N-Acetyl-D-glucosamine 6-phosphate. (R)-Lactate + N-Acetyl-D-glucosamine 6-phosphate <=> N-Acetylmuramic acid 6-phosphate + H2O (R08555, EC 4.2.1.126). Catalysed by N-acetylmuramic acid 6-phosphate etherase: murQ (QRN89_15800).
N-Acetylmuramate => N-Acetylmuramic acid 6-phosphate. N-Acetylmuramate + Protein N(pi)-phospho-L-histidine <=> N-Acetylmuramic acid 6-phosphate + Protein histidine (R08559, EC 2.7.1.192). Catalysed by sugar PTS system EIIA component: QRN89_04995, QRN89_35010.
alpha-D-Glucose 6-phosphate <=> beta-D-Fructose 6-phosphate (R02740, EC 5.3.1.9). Catalysed by glucose-6-phosphate isomerase: pgi (QRN89_07855).
alpha-D-Glucose 6-phosphate <=> D-Fructose 6-phosphate (R13199, EC 5.3.1.9). Catalysed by glucose-6-phosphate isomerase: pgi.
D-Glucose 1-phosphate <=> ADP-glucose. ATP + D-Glucose 1-phosphate <=> Diphosphate + ADP-glucose (R00948, EC 2.7.7.27). Catalysed by glucose-1-phosphate adenylyltransferase: glgC (QRN89_31645).
D-Glucose 1-phosphate => dTDP-glucose. dTTP + D-Glucose 1-phosphate <=> Diphosphate + dTDP-glucose (R02328, EC 2.7.7.24). Catalysed by glucose-1-phosphate thymidylyltransferase: QRN89_14830.
D-Fructose => D-Fructose 6-phosphate. ATP + D-Fructose <=> ADP + D-Fructose 6-phosphate (R00760, EC 2.7.1.4). Catalysed by fructokinase: QRN89_07920.
D-Glucose => alpha-D-Glucose 6-phosphate. Protein N(pi)-phospho-L-histidine + D-Glucose <=> Protein histidine + alpha-D-Glucose 6-phosphate (R02738, EC 2.7.1.199). Catalysed by sugar PTS system EIIA component: QRN89_04995, QRN89_35010.

Modules complete in this genome
UDP-Glc biosynthesis, Glc => UDP-Glc (M00549)
UDP-Gal biosynthesis, Gal => UDP-Gal (M00554)
UDP-GlcNAc biosynthesis, prokaryotes, Fru-6P => UDP-GlcNAc (M00909)
UDP-MurNAc biosynthesis, Fru-6P => UDP-MurNAc (M00995)
GDP-Man biosynthesis, Fru-6P => GDP-Man (M01000)
